L-isoleucine biosynthesis in Nereida ignava

Class: Amino-acid biosynthesis. Proteins placed by automatic annotation (unreviewed entries).

Sub-pathway: 2-oxobutanoate from L-threonine
Step 1 of 1: threonine ammonia-lyase (EC 4.3.1.19). Genes: ilvA (NIG5292_01185, A0A0U1NK80)
  L-threonine = 2-oxobutanoate + NH4(+) [RHEA:22108]

Sub-pathway: 2-oxobutanoate from pyruvate
Step 1 of 3: (R)-citramalate synthase (EC 2.3.3.21). Genes: leuA_1 (NIG5292_00113, A0A0U1NH70)
  pyruvate + acetyl-CoA + H2O = (3R)-citramalate + CoA + H(+) [RHEA:19045]

Sub-pathway: L-isoleucine from 2-oxobutanoate
Step 1 of 4: acetolactate synthase (EC 2.2.1.6). Genes: ilvH (NIG5292_00064, A0A0U1NH26), ilvB (NIG5292_00065, A0A0U1NH36)
  2 pyruvate + H(+) = (2S)-2-acetolactate + CO2 [RHEA:25249]
Step 2 of 4: ketol-acid reductoisomerase (NADP(+)) (EC 1.1.1.86); ketol-acid reductoisomerase [NAD(P)(+)] (EC 1.1.1.383). Genes: ilvC (NIG5292_00857, A0A0U1NJE5)
  (2R)-2,3-dihydroxy-3-methylbutanoate + NADP(+) = (2S)-2-acetolactate + NADPH + H(+) [RHEA:22068]
  (2R,3R)-2,3-dihydroxy-3-methylpentanoate + NADP(+) = (S)-2-ethyl-2-hydroxy-3-oxobutanoate + NADPH + H(+) [RHEA:13493]
Step 3 of 4: dihydroxy-acid dehydratase (EC 4.2.1.9). Genes: ilvD (NIG5292_01049, A0A0U1NK00)
  (2R,3R)-2,3-dihydroxy-3-methylpentanoate = (S)-3-methyl-2-oxopentanoate + H2O [RHEA:27694]
  (2R)-2,3-dihydroxy-3-methylbutanoate = 3-methyl-2-oxobutanoate + H2O [RHEA:24809]
Step 4 of 4: branched-chain-amino-acid transaminase (EC 2.6.1.42). Genes: ilvE_1 (NIG5292_01116, A0A0U1NK15)
  L-leucine + 2-oxoglutarate = 4-methyl-2-oxopentanoate + L-glutamate [RHEA:18321]
  L-valine + 2-oxoglutarate = 3-methyl-2-oxobutanoate + L-glutamate [RHEA:24813]
  L-isoleucine + 2-oxoglutarate = (S)-3-methyl-2-oxopentanoate + L-glutamate [RHEA:24801]
